A KEGG organism pathway
Organism: Candidatus Minimicrobia vallesae (Prokaryotes > Bacteria > Bacteria incertae sedis > Minimicrobia)
The steps and any description are KEGG's general ones. This genome's genes are matched to them by orthology.
Only part of this genome's gene assignments is listed here.

[Genes]
xth (KOY49_01800): exodeoxyribonuclease III [K01142; EC 3.1.11.2]
ligA (KOY49_03415): DNA ligase (NAD+) [K01972; EC 6.5.1.2]

The pathway described above: Base excision repair - Candidatus Minimicrobia vallesae
KEGG pathway mvl03410
Class: Genetic Information Processing > Replication and repair
